Galactose metabolism in Acetobacter fabarum

Class: Carbohydrate metabolism. Proteins placed by automatic annotation (unreviewed entries).

Member: UDP-glucose 4-epimerase (EC 5.1.3.2). Genes: B8X00_09720 (A0A269XWR1)
  UDP-alpha-D-glucose = UDP-alpha-D-galactose [RHEA:22168]
